Fatty acid beta-oxidation in Agaricicola taiwanensis

Class: Lipid metabolism. Proteins placed by automatic annotation (unreviewed entries).

Member: 3-hydroxyacyl-CoA dehydrogenase (EC 1.1.1.35). Genes: fadB (GCM10007276_05770, A0A8J2VMR8)
  a (3S)-3-hydroxyacyl-CoA + NAD(+) = a 3-oxoacyl-CoA + NADH + H(+) [RHEA:22432]
